Antigen processing and presentation - Eulemur rufifrons (Bennett's brown lemur)
KEGG pathway eruf04612
Organism: Eulemur rufifrons (Bennett's brown lemur) (Eukaryotes > Animals > Mammals > Primates)
The steps and any description are KEGG's general ones. This genome's genes are matched to them by orthology.
Only part of this genome's gene assignments is listed here.
Class: Organismal Systems > Immune system

Interactions and regulation (reference wiring, genes placed by orthology):
* IFNG activates PSME1/PSME3.
* TNF activates PSME1/PSME3.
* TAPBP binds TAP1/TAP2.
* LGMN activates CD74.
* CD74 changes state to CD74.
* CTSB group (CTSB, CTSL, CTSS, 138387138 [CTSL]) activates CD74.
* CIITA activates RFX5/RFXANK/RFXAP, CREB1 and NFYA/NFYB/NFYC.

Genes:
* CTSB (138393583): cathepsin B [K01363; EC 3.4.22.1]
* 138387138: cathepsin L [K01365; EC 3.4.22.15]
* CTSL (138387153): cathepsin L [K01365; EC 3.4.22.15]
* CTSS (138390025): cathepsin S [K01368; EC 3.4.22.27]
* LGMN (138396182): legumain [K01369; EC 3.4.22.34]
* TNF (138395379): tumor necrosis factor superfamily, member 2 [K03156]
* HSPA8 (138385083): (RefSeq) heat shock cognate 71 kDa protein [K03283]
* HSPA6 (138389817): (RefSeq) LOW QUALITY PROTEIN: heat shock 70 kDa protein 6 [K03283]
* 138395290: heat shock 70 kDa protein 1-like [K03283]
* 138395353: heat shock 70 kDa protein 1B [K03283]
* 138395362: heat shock 70 kDa protein 1 [K03283]
* IFNG (138396723): interferon gamma [K04687]
* TAP1 (138395810): ATP-binding cassette, subfamily B (MDR/TAP), member 2 [K05653; EC 7.4.2.14]
* TAP2 (138395811): ATP-binding cassette, subfamily B (MDR/TAP), member 3 [K05654; EC 7.4.2.14]
* CREB1 (138383111): cyclic AMP-responsive element-binding protein 1 [K05870]
* CD4 (138397552): T-cell surface glycoprotein CD4 [K06454]
* CD8A (138399931): T-cell surface glycoprotein CD8 alpha chain [K06458]
* CD74 (138392961): CD74 antigen [K06505]
* PSME1 (138394138): proteasome activator subunit 1 (PA28 alpha) [K06696]
* PSME3 (138391615): proteasome activator subunit 3 (PA28 gamma) [K06698]
* 138374882: killer cell immunoglobulin-like receptor 3DL [K07980]
* B2M (138392962): beta-2-microglobulin [K08055]
* PDIA3 (138393154): protein disulfide-isomerase A3 [K08056; EC 5.3.4.1]
* CALR (138389350): calreticulin [K08057]
* 138390281: calreticulin [K08057]
* TAPBP (138395314): TAP binding protein (tapasin) [K08058]
* 138388238: interferon, gamma-inducible protein 30 [K08059]
* IFI30 (138388404): interferon, gamma-inducible protein 30 [K08059]
* CIITA (138394308): MHC class II transactivator [K08060; EC 2.7.11.1]
* RFX5 (138390012): regulatory factor X 5 [K08061]
* RFXANK (138388641): regulatory factor X-associated ankyrin-containing protein [K08062]
* RFXAP (138382469): regulatory factor X-associated protein [K08063]
* NFYA (138396018): nuclear transcription factor Y, alpha [K08064]
* NFYB (138396523): nuclear transcription Y subunit beta [K08065]
* NFYC (138390589): nuclear transcription factor Y, gamma [K08066]
* HSPA4 (138392875): heat shock 70kDa protein 4 [K09489]
* HSPA5 (138388492): endoplasmic reticulum chaperone BiP [K09490; EC 5.6.1.10]
* 138396752: NKG2-C type II integral membrane protein-like [K24233]
* 138396753: NKG2-C type II integral membrane protein-like [K24233]
* HSPA2 (138380679): heat shock 70kDa protein 2 [K26598]
* TAPBPL (138396428): tapasin-related protein [K28445]
